Organism: Glycine max
Source: MapMan bin assignment (PLAZA 5.0)

Genes assigned to this bin (3):
- LOC100789574 (E3 ubiquitin-protein ligase KEG)
- LOC100780636 (E3 ubiquitin-protein ligase KEG)
- LOC100789098 (uncharacterized LOC100789098)

MapMan bin: Protein translocation > chloroplast > outer envelope TOC translocation system > regulatory kinase (KOG1)
Identifier: 23.1.2.6
Parent bin: Protein translocation > chloroplast > outer envelope TOC translocation system
